Pathway: beta-Alanine metabolism - Rhodopseudomonas boonkerdii
KEGG pathway rbk00410
Organism: Rhodopseudomonas boonkerdii (Prokaryotes > Bacteria > Alphaproteobacteria > Rhodopseudomonas)
The steps and any description are KEGG's general ones. This genome's genes are matched to them by orthology.
Class: Metabolism > Metabolism of other amino acids

[Reactions]
- Propenoyl-CoA <=> 3-Hydroxypropionyl-CoA. 3-Hydroxypropionyl-CoA <=> Propenoyl-CoA + H2O (R03045, EC 4.2.1.17). Catalysed by enoyl-CoA hydratase: E0H22_09735; 3-hydroxyacyl-CoA dehydrogenase / enoyl-CoA hydratase / 3-hydroxybutyryl-CoA epimerase: E0H22_03025, E0H22_22245.
- 3-Oxopropanoate => Acetyl-CoA. 3-Oxopropanoate + CoA + NAD+ <=> Acetyl-CoA + CO2 + NADH + H+ (R00705, EC 1.2.1.18, 1.2.1.27). Catalysed by malonate-semialdehyde dehydrogenase (acetylating) / methylmalonate-semialdehyde dehydrogenase: E0H22_15995.
- 3-Oxopropanoate => Acetyl-CoA. 3-Oxopropanoate + CoA + NADP+ <=> Acetyl-CoA + CO2 + NADPH + H+ (R00706, EC 1.2.1.18). Catalysed by malonate-semialdehyde dehydrogenase (acetylating) / methylmalonate-semialdehyde dehydrogenase: E0H22_15995.
- 3-Oxopropanoate <=> beta-Alanine. L-Alanine + 3-Oxopropanoate <=> Pyruvate + beta-Alanine (R00907, EC 2.6.1.18). Catalysed by beta-alanine--pyruvate transaminase: E0H22_16960.
- beta-Alanine <=> 3-Oxopropanoate. beta-Alanine + 2-Oxoglutarate <=> 3-Oxopropanoate + L-Glutamate (R00908, EC 2.6.1.19). Catalysed by 4-aminobutyrate aminotransferase / (S)-3-amino-2-methylpropionate transaminase / 5-aminovalerate transaminase: gabT (E0H22_20025).
- beta-Alanine => Pantothenate. ATP + (R)-Pantoate + beta-Alanine <=> AMP + Diphosphate + Pantothenate (R02473, EC 6.3.2.1). Catalysed by pantoate--beta-alanine ligase: E0H22_16510.
- Malonyl-CoA => Acetyl-CoA. Malonyl-CoA <=> Acetyl-CoA + CO2 (R00233, EC 4.1.1.9). Catalysed by malonyl-CoA decarboxylase: E0H22_16405.
- 5,6-Dihydrouracil <=> 3-Ureidopropionate. 5,6-Dihydrouracil + H2O <=> 3-Ureidopropionate (R02269, EC 3.5.2.2). Catalysed by dihydropyrimidinase: hydA (E0H22_24365), hydA (E0H22_07850), hydA (E0H22_22810).
- 3-Ureidopropionate <=> beta-Alanine. 3-Ureidopropionate + H2O <=> beta-Alanine + CO2 + Ammonia (R00905, EC 3.5.1.6). Catalysed by beta-ureidopropionase / N-carbamoyl-L-amino-acid hydrolase: E0H22_18920, E0H22_20295.
- 3-Aminopropanal => beta-Alanine. 3-Aminopropanal + NAD+ + H2O <=> beta-Alanine + NADH + H+ (R00904, EC 1.2.1.3). Catalysed by aldehyde dehydrogenase (NAD+): E0H22_07855, E0H22_09575.
- 4-Aminobutyraldehyde => 4-Aminobutanoate. 4-Aminobutyraldehyde + NAD+ + H2O <=> 4-Aminobutanoate + NADH + H+ (R02549, EC 1.2.1.3). Catalysed by aldehyde dehydrogenase (NAD+): E0H22_07855, E0H22_09575.
